# Itih3
Organism: Mus musculus (translated from human by orthology)
Identifier: Q61704
Protein name: Inter-alpha-trypsin inhibitor heavy chain H3

Regulation collected from pathway and interaction resources:
Klf4 (Krueppel-like factor 4) induces transcription of Itih3 [ExTRI, NTNU.Curated; PMID 14557073]